One subsystem of 1968889.3 (emmamglass/ProbioticsAndWomensHealth), a genome-scale metabolic model of Streptococcus downii: 60 reactions and 49 genes.
The model file names no subsystems; reactions are grouped by the subsystem or pathway that their identifiers have in BiGG, VMH, KEGG or MetaCyc, so a group may be only a fragment of its pathway.
The model names genes by KEGG entries, such as sor:SOR_1411. These are probably homologs, not this organism's own genes.

1. OPRT, EC 2.4.2.10
   PPi + Orotidylic acid + H+ <=> PRPP + Orotate  (cytosol)
   Genes: sor:SOR_1411

2. UMP diphosphorylase, EC 2.4.2.9
   Uracil + PRPP => PPi + H+ + UMP  (cytosol)
   Genes: sor:SOR_1288 or snd:MYY_0780

3. Rxnqt-4150, EC 3.1.3.5
   H2O + UMP => Uridine + Phosphate  (cytosol)
   Genes: stv:V470_09500

4. Cytidine Deaminase, EC 3.5.4.5
   H2O + H+ + Cytidine <=> NH3 + Uridine  (cytosol)
   Genes: sans:DK43_08140 or sagp:V193_04415 or stv:V470_03740

5. Uridine:Phosphate Alpha-D-Ribosyltransferase, EC 2.4.2.2, 2.4.2.3
   Phosphate + Uridine <=> Uracil + Ribose 1-phosphate  (cytosol)
   Genes: stv:V470_03730 or psyt:DSAG12_03462

6. deoxyuridine:orthophosphate 2-deoxy-D-ribosyltransferase, EC 2.4.2.1, 2.4.2.23, 2.4.2.3
   Deoxyuridine + Phosphate <=> Uracil + deoxyribose-1-phosphate  (cytosol)
   Genes: sor:SOR_1186 or sor:SOR_1184 or stv:V470_03730 or ssa:SSA_2046 or psyt:DSAG12_03462

7. Thymidine:Phosphate Deoxy-Alpha-D-Ribosyltransferase, EC 2.4.2.2, 2.4.2.4
   Phosphate + Thymidine <=> Thymine + deoxyribose-1-phosphate  (cytosol)
   Genes: stv:V470_03730

8. Cytidine:orthophosphate alpha-D-ribosyltransferase, EC 2.4.2.2
   Cytosine + Ribose 1-phosphate => Phosphate + Cytidine  (cytosol)
   Genes: stv:V470_03730

9. dCTP:cytidine 5'-phosphotransferase, EC 2.7.1.48
   dCTP + Cytidine <=> CMP + H+ + dCDP  (cytosol)
   Genes: stv:V470_03930 or strn:SNAG_1711

10. dCDP nucleotidohydrolase, EC 3.6.1.12, 3.6.1.6
   dCDP + H2O => dCMP + Phosphate + 2 H+  (cytosol)
   Genes: kqi:F1D05_37575

11. 5'-Nucleotidase (Dcmp), EC 3.1.3.-, 3.1.3.5
   H2O + dCMP => Deoxycytidine + Phosphate  (cytosol)
   Genes: stv:V470_09500

12. Deoxycytidine aminohydrolase, EC 3.5.4.14, 3.5.4.5
   H2O + H+ + Deoxycytidine <=> NH3 + Deoxyuridine  (cytosol)
   Genes: sans:DK43_08140 or sagp:V193_04415 or stv:V470_03740

13. ATP:deoxyuridine 5'-phosphotransferase, EC 2.7.1.21
   ATP + Deoxyuridine <=> dUMP + ADP + H+  (cytosol)
   Genes: spn:SP_1018

14. ATP:dUMP phosphotransferase, EC 2.7.4.4, 2.7.4.9
   ATP + H+ + dUMP <=> dUDP + ADP  (cytosol)
   Genes: euz:DVS28_a4362 or sor:SOR_1226

15. 2'-Deoxyuridine 5'-diphosphate:oxidized-thioredoxin, EC 1.17.4.1
   UDP + trdrd <=> trdox + H2O + dUDP  (cytosol)
   Genes: cmu:TC_0214 or jpo:G7058_09485 or abi:Aboo_1160 or strn:SNAG_1083 or sor:SOR_1080

16. dUTP:uridine 5'-phosphotransferase, EC 2.7.1.48
   Uridine + dUTP <=> H+ + UMP + dUDP  (cytosol)
   Genes: stv:V470_03930 or strn:SNAG_1711

17. ITP:uridine 5'-phosphotransferase, EC 2.7.1.48
   ITP + Uridine <=> H+ + IDP + UMP  (cytosol)
   Genes: stv:V470_03930 or strn:SNAG_1711

18. ITP:cytidine 5'-phosphotransferase, EC 2.7.1.48
   ITP + Cytidine <=> CMP + H+ + IDP  (cytosol)
   Genes: stv:V470_03930 or strn:SNAG_1711

19. dGTP:uridine 5'-phosphotransferase, EC 2.7.1.48
   dGTP + Uridine <=> H+ + UMP + dGDP  (cytosol)
   Genes: stv:V470_03930 or strn:SNAG_1711

20. GTP:uridine 5'-phosphotransferase, EC 2.7.1.48
   GTP + Uridine <=> GDP + H+ + UMP  (cytosol)
   Genes: stv:V470_03930 or strn:SNAG_1711

21. UTP:uridine 5'-phosphotransferase, EC 2.7.1.48
   UTP + Uridine <=> UDP + H+ + UMP  (cytosol)
   Genes: stv:V470_03930 or strn:SNAG_1711

22. dCTP:uridine 5'-phosphotransferase, EC 2.7.1.48
   Uridine + dCTP <=> H+ + UMP + dCDP  (cytosol)
   Genes: stv:V470_03930 or strn:SNAG_1711

23. dTTP:uridine 5'-phosphotransferase, EC 2.7.1.48
   Uridine + TTP <=> H+ + UMP + dTDP  (cytosol)
   Genes: stv:V470_03930 or strn:SNAG_1711

24. ATP:uridine 5'-phosphotransferase, EC 2.7.1.48
   ATP + Uridine <=> ADP + H+ + UMP  (cytosol)
   Genes: stv:V470_03930 or strn:SNAG_1711

25. dATP:uridine 5'-phosphotransferase, EC 2.7.1.48
   dATP + Uridine <=> H+ + UMP + dADP  (cytosol)
   Genes: stv:V470_03930 or strn:SNAG_1711

26. Ump Kinase, EC 2.7.4.14, 2.7.4.22, 2.7.4.4
   ATP + H+ + UMP <=> ADP + UDP  (cytosol)
   Genes: sor:SOR_0609 or snv:SPNINV200_08630

27. dATP:cytidine 5'-phosphotransferase, EC 2.7.1.48
   dATP + Cytidine <=> CMP + H+ + dADP  (cytosol)
   Genes: stv:V470_03930 or strn:SNAG_1711

28. Thymidylate Kinase, EC 2.7.4.12, 2.7.4.13, 2.7.4.9
   ATP + H+ + dTMP <=> dTDP + ADP  (cytosol)
   Genes: euz:DVS28_a4362 or sor:SOR_1226

29. dTTP:cytidine 5'-phosphotransferase, EC 2.7.1.48
   TTP + Cytidine <=> CMP + H+ + dTDP  (cytosol)
   Genes: stv:V470_03930 or strn:SNAG_1711

30. 2'-Deoxycytidine diphosphate:oxidized-thioredoxin 2'-oxidoreductase, EC 1.17.4.1
   CDP + trdrd <=> H2O + dCDP + trdox  (cytosol)
   Genes: cmu:TC_0214 or jpo:G7058_09485 or abi:Aboo_1160 or strn:SNAG_1083 or sor:SOR_1080

31. Cytidylate Kinase, EC 2.7.4.14, 2.7.4.25
   ATP + H+ + dCMP <=> ADP + dCDP  (cytosol)
   Genes: sor:SOR_0609

32. Thioredoxin Reductase (Nadph), EC 1.6.4.5, 1.8.1.9
   NADPH + H+ + trdox <=> NADP + trdrd  (cytosol)
   Genes: elt:FGE20_09960 or msal:DSM43276_02439 or sor:SOR_1321 or pasa:BAOM_2122 or bprc:D521_1445

33. dGTP:cytidine 5'-phosphotransferase, EC 2.7.1.48
   dGTP + Cytidine <=> CMP + H+ + dGDP  (cytosol)
   Genes: stv:V470_03930 or strn:SNAG_1711

34. dUTP:cytidine 5'-phosphotransferase, EC 2.7.1.48
   dUTP + Cytidine <=> CMP + H+ + dUDP  (cytosol)
   Genes: stv:V470_03930 or strn:SNAG_1711

35. 5'-Nucleotidase (Dump), EC 3.1.3.5
   H2O + dUMP => Phosphate + Deoxyuridine  (cytosol)
   Genes: stv:V470_09500

36. Dcmp Aminohydrolase, EC 3.5.4.12
   H2O + H+ + dCMP <=> NH3 + dUMP  (cytosol)
   Genes: stv:V470_06710

37. 5,10-Methylenetetrahydrofolate:dUMP C-methyltransferase, EC 2.1.1.45
   5-10-Methylenetetrahydrofolate + dUMP => dTMP + Dihydrofolate  (cytosol)
   Genes: sgw:D7D53_05555

38. ATP:thymidine 5'-phosphotransferase, EC 2.7.1.21
   Thymidine + ATP <=> dTMP + ADP + H+  (cytosol)
   Genes: spn:SP_1018

39. 5'-nucleotidase (dTMP), EC 3.1.3.35, 3.1.3.5
   H2O + dTMP => Phosphate + Thymidine  (cytosol)
   Genes: stv:V470_09500

40. UTP:cytidine 5'-phosphotransferase, EC 2.7.1.48
   UTP + Cytidine <=> UDP + CMP + H+  (cytosol)
   Genes: stv:V470_03930 or strn:SNAG_1711

41. ATP:cytidine 5'-phosphotransferase, EC 2.7.1.-, 2.7.1.213, 2.7.1.48
   ATP + Cytidine <=> ADP + CMP + H+  (cytosol)
   Genes: stv:V470_03930 or strn:SNAG_1711

42. GTP:cytidine 5'-phosphotransferase, EC 2.7.1.-, 2.7.1.48
   GTP + Cytidine <=> GDP + CMP + H+  (cytosol)
   Genes: stv:V470_03930 or strn:SNAG_1711

43. (S)-Dihydroorotate:Nad+ Oxidoreductase, EC 1.3.1.14, 1.3.3.2
   NAD + S-Dihydroorotate <=> NADH + H+ + Orotate  (cytosol)
   Genes: strn:SNAG_1217 or pmx:PERMA_0405

44. CARBPSYN-RXN, EC 6.3.5.5
   H2O + 2 ATP + L-Glutamine + H2CO3 => Carbamoylphosphate + 2 ADP + Phosphate + L-Glutamate + 2 H+  (cytosol)
   Genes: stv:V470_06225 or sor:SOR_1285 or haxi:HAALTHF_04080n or lzh:D1B17_11475

45. ASPCARBTRANS-RXN, EC 2.1.3.2
   L-Aspartate + Carbamoylphosphate => Phosphate + H+ + N-Carbamoyl-L-aspartate  (cytosol)
   Genes: sor:SOR_1287

46. Dihydroorotase, EC 3.5.2.3
   N-Carbamoyl-L-aspartate + H+ <=> S-Dihydroorotate + H2O  (cytosol)
   Genes: stv:V470_04550

47. Dihydroorotate Dehydrogenase (Ambiguous), EC 1.3.3.1, 1.3.98.1
   O2 + S-Dihydroorotate => H2O2 + Orotate  (cytosol)
   Genes: stv:V470_03580

48. ODCase, EC 4.1.1.23
   H+ + Orotidylic acid => UMP + CO2  (cytosol)
   Genes: strn:SNAG_1380

49. dCTP nucleotidohydrolase, EC 3.6.1.12, 3.6.1.65, 3.6.1.9
   dCTP + H2O => PPi + 2 H+ + dCMP  (cytosol)
   Genes: kqi:F1D05_37575

50. Dutp Pyrophosphatase, EC 3.6.1.19, 3.6.1.23
   dUTP + H2O => PPi + 2 H+ + dUMP  (cytosol)
   Genes: strn:SNAG_0375 or strn:SNAG_0079 or ntr:B0W44_04475

51. 2',3'-Cyclic UMP 3'-nucleotidohydrolase, EC 3.1.4.16
   2',3'-Cyclic UMP + H2O <=> 3'-UMP + H+  (cytosol)
   Genes: stv:V470_09500

52. 3'-nucleotidase (3'-UMP), EC 3.1.3.6
   H2O + 3'-UMP => Phosphate + Uridine  (cytosol)
   Genes: stv:V470_09500

53. Cytidine-5'-Monophosphate Phosphohydrolase, EC 3.1.3.5, 3.1.3.91
   CMP + H2O => Cytidine + Phosphate  (cytosol)
   Genes: stv:V470_09500

54. 2',3'-Cyclic CMP 3'-nucleotidohydrolase, EC 3.1.4.16
   2',3'-Cyclic CMP + H2O <=> 3'-CMP + H+  (cytosol)
   Genes: stv:V470_09500

55. 3'-nucleotidase (3'-cMP), EC 3.1.3.6
   H2O + 3'-CMP => Phosphate + Cytidine  (cytosol)
   Genes: stv:V470_09500

56. 3-Hydroxypropionate:Nadp+ Oxidoreductase, EC 1.1.1.-, 1.1.1.298
   Hydracrylic acid + NADP <=> 3-Oxopropanoate + NADPH + H+  (cytosol)
   Genes: smb:smi_0406

57. P1,P4-Bis(5'-Uridyl)-Tetraphosphate Uridylohydrolase, EC 3.6.1.17
   UppppU + H2O => UTP + H+ + UMP  (cytosol)
   Genes: pog:Pogu_2686 or ttn:TTX_1445

58. CTP synthase, EC 6.3.4.2
   H2O + ATP + L-Glutamine + UTP => ADP + Phosphate + L-Glutamate + CTP + 2 H+  (cytosol)
   Genes: stv:V470_01825

59. Utp:Ammonia Ligase (Adp-Forming), EC 6.3.4.2
   ATP + NH3 + UTP => ADP + Phosphate + CTP + 2 H+  (cytosol)
   Genes: stv:V470_01825

60. Cytidylate Kinase, EC 2.7.4.14, 2.7.4.25
   ATP + CMP + H+ <=> ADP + CDP  (cytosol)
   Genes: sor:SOR_0609

Subsystem: Pyrimidine metabolism